Pathway: Valine, leucine and isoleucine degradation - Penicillium digitatum
KEGG pathway pdp00280
Organism: Penicillium digitatum (Eukaryotes > Fungi > Ascomycetes > Eurotiomycetes)
The steps and any description are KEGG's general ones. This genome's genes are matched to them by orthology.
Class: Metabolism > Amino acid metabolism

Leucine degradation, leucine => acetoacetate + acetyl-CoA (module M00036, complete in this genome)
1) L-Leucine <=> 4-Methyl-2-oxopentanoate. L-Leucine + 2-Oxoglutarate <=> 4-Methyl-2-oxopentanoate + L-Glutamate (R01090, EC 2.6.1.42). Catalysed by branched-chain amino acid aminotransferase: PDIP_21730, PDIP_64200, PDIP_87690.
2) 4-Methyl-2-oxopentanoate + Enzyme N6-(lipoyl)lysine => [Dihydrolipoyllysine-residue (2-methylpropanoyl)transferase] S-(3-methylbutanoyl)dihydrolipoyllysine. 4-Methyl-2-oxopentanoate + Thiamin diphosphate <=> 3-Methyl-1-hydroxybutyl-ThPP + CO2 (R07601, EC 1.2.4.4). Catalysed by 2-oxoisovalerate dehydrogenase E1 component subunit alpha: PDIP_36110; 2-oxoisovalerate dehydrogenase E1 component subunit beta: PDIP_79790. Then: 3-Methyl-1-hydroxybutyl-ThPP + Enzyme N6-(lipoyl)lysine <=> [Dihydrolipoyllysine-residue (2-methylpropanoyl)transferase] S-(3-methylbutanoyl)dihydrolipoyllysine + Thiamin diphosphate (R07602, EC 1.2.4.4). Catalysed by 2-oxoisovalerate dehydrogenase E1 component subunit alpha: PDIP_36110; 2-oxoisovalerate dehydrogenase E1 component subunit beta: PDIP_79790.
3) [Dihydrolipoyllysine-residue (2-methylpropanoyl)transferase] S-(3-methylbutanoyl)dihydrolipoyllysine => 3-Methylbutanoyl-CoA + Enzyme N6-(dihydrolipoyl)lysine. 3-Methylbutanoyl-CoA + Enzyme N6-(dihydrolipoyl)lysine <=> CoA + [Dihydrolipoyllysine-residue (2-methylpropanoyl)transferase] S-(3-methylbutanoyl)dihydrolipoyllysine (R04097, EC 2.3.1.168). Catalysed by 2-oxoisovalerate dehydrogenase E2 component (dihydrolipoyl transacylase): PDIP_86090.
4) Enzyme N6-(dihydrolipoyl)lysine => Enzyme N6-(lipoyl)lysine. Enzyme N6-(dihydrolipoyl)lysine + NAD+ <=> Enzyme N6-(lipoyl)lysine + NADH + H+ (R07618, EC 1.8.1.4). Catalysed by dihydrolipoyl dehydrogenase: PDIP_08010.
5) From the product of step 3: 3-Methylbutanoyl-CoA => 3-Methylcrotonyl-CoA. 3-Methylbutanoyl-CoA + FAD <=> 3-Methylcrotonyl-CoA + FADH2 (R04095, EC 1.3.8.4, 1.3.8.7). Catalysed by acyl-CoA dehydrogenase: PDIP_49950; isovaleryl-CoA dehydrogenase: PDIP_51380.
6) 3-Methylcrotonyl-CoA => 3-Methylglutaconyl-CoA. ATP + 3-Methylcrotonyl-CoA + HCO3- <=> ADP + Orthophosphate + 3-Methylglutaconyl-CoA (R04138, EC 6.4.1.4). Catalysed by 3-methylcrotonyl-CoA carboxylase alpha subunit: PDIP_51410; 3-methylcrotonyl-CoA carboxylase beta subunit: PDIP_51370.
7) 3-Methylglutaconyl-CoA <=> (S)-3-Hydroxy-3-methylglutaryl-CoA. (S)-3-Hydroxy-3-methylglutaryl-CoA <=> 3-Methylglutaconyl-CoA + H2O (R02085, EC 4.2.1.18). Catalysed by methylglutaconyl-CoA hydratase: PDIP_29520.
8) (S)-3-Hydroxy-3-methylglutaryl-CoA => Acetoacetate. (S)-3-Hydroxy-3-methylglutaryl-CoA <=> Acetyl-CoA + Acetoacetate (R01360, EC 4.1.3.4). Catalysed by hydroxymethylglutaryl-CoA lyase: PDIP_89190.

Further reactions
  3-Methyl-2-oxobutanoic acid + Thiamin diphosphate => 2-Methyl-1-hydroxypropyl-ThPP. 3-Methyl-2-oxobutanoic acid + Thiamin diphosphate <=> 2-Methyl-1-hydroxypropyl-ThPP + CO2 (R07599, EC 1.2.4.4). Catalysed by 2-oxoisovalerate dehydrogenase E1 component subunit alpha: PDIP_36110; 2-oxoisovalerate dehydrogenase E1 component subunit beta: PDIP_79790.
  2-Methyl-1-hydroxypropyl-ThPP + Enzyme N6-(lipoyl)lysine <=> [Dihydrolipoyllysine-residue (2-methylpropanoyl)transferase] S-(2-methylpropanoyl)dihydrolipoyllysine + Thiamin diphosphate (R07600, EC 1.2.4.4). Catalysed by 2-oxoisovalerate dehydrogenase E1 component subunit alpha: PDIP_36110; 2-oxoisovalerate dehydrogenase E1 component subunit beta: PDIP_79790.
  (S)-3-Methyl-2-oxopentanoic acid + Thiamin diphosphate => 2-Methyl-1-hydroxybutyl-ThPP. (S)-3-Methyl-2-oxopentanoic acid + Thiamin diphosphate <=> 2-Methyl-1-hydroxybutyl-ThPP + CO2 (R07603, EC 1.2.4.4). Catalysed by 2-oxoisovalerate dehydrogenase E1 component subunit alpha: PDIP_36110; 2-oxoisovalerate dehydrogenase E1 component subunit beta: PDIP_79790.
  Enzyme N6-(lipoyl)lysine + 2-Methyl-1-hydroxybutyl-ThPP => [Dihydrolipoyllysine-residue (2-methylpropanoyl)transferase] S-(2-methylbutanoyl)dihydrolipoyllysine + Thiamin diphosphate. 2-Methyl-1-hydroxybutyl-ThPP + Enzyme N6-(lipoyl)lysine <=> [Dihydrolipoyllysine-residue (2-methylpropanoyl)transferase] S-(2-methylbutanoyl)dihydrolipoyllysine + Thiamin diphosphate (R07604, EC 1.2.4.4). Catalysed by 2-oxoisovalerate dehydrogenase E1 component subunit alpha: PDIP_36110; 2-oxoisovalerate dehydrogenase E1 component subunit beta: PDIP_79790.
  [Dihydrolipoyllysine-residue (2-methylpropanoyl)transferase] S-(2-methylbutanoyl)dihydrolipoyllysine => (S)-2-Methylbutanoyl-CoA + Enzyme N6-(dihydrolipoyl)lysine. (S)-2-Methylbutanoyl-CoA + Enzyme N6-(dihydrolipoyl)lysine <=> CoA + [Dihydrolipoyllysine-residue (2-methylpropanoyl)transferase] S-(2-methylbutanoyl)dihydrolipoyllysine (R03174, EC 2.3.1.168). Catalysed by 2-oxoisovalerate dehydrogenase E2 component (dihydrolipoyl transacylase): PDIP_86090.
  (S)-2-Methylbutanoyl-CoA => 2-Methylbut-2-enoyl-CoA. (S)-2-Methylbutanoyl-CoA + Acceptor <=> 2-Methylbut-2-enoyl-CoA + Reduced acceptor (R03172, EC 1.3.8.5, 1.3.8.7). Catalysed by acyl-CoA dehydrogenase: PDIP_49950; short-chain 2-methylacyl-CoA dehydrogenase: PDIP_66010.
  2-Methylbut-2-enoyl-CoA => (2S,3S)-3-Hydroxy-2-methylbutanoyl-CoA. (2S,3S)-3-Hydroxy-2-methylbutanoyl-CoA <=> 2-Methylbut-2-enoyl-CoA + H2O (R04204, EC 4.2.1.17). Catalysed by enoyl-CoA hydratase: PDIP_63720.
  2-Methylacetoacetyl-CoA => Propanoyl-CoA + Acetyl-CoA. Propanoyl-CoA + Acetyl-CoA <=> CoA + 2-Methylacetoacetyl-CoA (R00927, EC 2.3.1.16). Catalysed by acetyl-CoA acyltransferase 1: PDIP_10850, PDIP_26950, PDIP_33280, PDIP_82640.
  Acetyl-CoA <=> Acetoacetyl-CoA. 2 Acetyl-CoA <=> CoA + Acetoacetyl-CoA (R00238, EC 2.3.1.16, 2.3.1.9). Catalysed by acetyl-CoA C-acetyltransferase: PDIP_20390, PDIP_46480, PDIP_88970; acetyl-CoA acyltransferase 1: PDIP_10850, PDIP_26950, PDIP_33280, PDIP_82640.
  Acetyl-CoA + Acetoacetyl-CoA => (S)-3-Hydroxy-3-methylglutaryl-CoA. (S)-3-Hydroxy-3-methylglutaryl-CoA + CoA <=> Acetyl-CoA + H2O + Acetoacetyl-CoA (R01978, EC 2.3.3.10). Catalysed by hydroxymethylglutaryl-CoA synthase: PDIP_74170.
  [Dihydrolipoyllysine-residue (2-methylpropanoyl)transferase] S-(2-methylpropanoyl)dihydrolipoyllysine => 2-Methylpropanoyl-CoA + Enzyme N6-(dihydrolipoyl)lysine. 2-Methylpropanoyl-CoA + Enzyme N6-(dihydrolipoyl)lysine <=> CoA + [Dihydrolipoyllysine-residue (2-methylpropanoyl)transferase] S-(2-methylpropanoyl)dihydrolipoyllysine (R02662, EC 2.3.1.168). Catalysed by 2-oxoisovalerate dehydrogenase E2 component (dihydrolipoyl transacylase): PDIP_86090.
  2-Methylpropanoyl-CoA => 2-Methylprop-2-enoyl-CoA. 2-Methylpropanoyl-CoA + Acceptor <=> 2-Methylprop-2-enoyl-CoA + Reduced acceptor (R02661, EC 1.3.8.5, 1.3.8.7). Catalysed by acyl-CoA dehydrogenase: PDIP_49950; short-chain 2-methylacyl-CoA dehydrogenase: PDIP_66010.
  2-Methylprop-2-enoyl-CoA => (S)-3-Hydroxyisobutyryl-CoA. 2-Methylprop-2-enoyl-CoA + H2O <=> (S)-3-Hydroxyisobutyryl-CoA (R04224, EC 4.2.1.17). Catalysed by enoyl-CoA hydratase: PDIP_63720.
  (S)-3-Hydroxyisobutyryl-CoA => (S)-3-Hydroxyisobutyrate. (S)-3-Hydroxyisobutyryl-CoA + H2O <=> CoA + (S)-3-Hydroxyisobutyrate (R05064, EC 3.1.2.4). Catalysed by 3-hydroxyisobutyryl-CoA hydrolase: PDIP_58690.
  (S)-3-Hydroxyisobutyrate <=> (S)-Methylmalonate semialdehyde. (S)-3-Hydroxyisobutyrate + NAD+ <=> (S)-Methylmalonate semialdehyde + NADH + H+ (R05066, EC 1.1.1.31). Catalysed by 3-hydroxyisobutyrate dehydrogenase: PDIP_57710; 3-hydroxyisobutyrate/3-hydroxypropionate dehydrogenase: PDIP_24820, PDIP_39320.
  (S)-Methylmalonate semialdehyde => Methylmalonate. (S)-Methylmalonate semialdehyde + NAD+ + H2O <=> Methylmalonate + NADH + H+ (R03869, EC 1.2.1.3). Catalysed by aldehyde dehydrogenase (NAD+): PDIP_11200, PDIP_13880, PDIP_65170, PDIP_73110, PDIP_73240, PDIP_74740, PDIP_83080.
  3-Methylcrotonyl-CoA <=> 3-Hydroxyisovaleryl-CoA. 3-Hydroxyisovaleryl-CoA <=> 3-Methylcrotonyl-CoA + H2O (R04137, EC 4.2.1.17). Catalysed by enoyl-CoA hydratase: PDIP_63720.
  Acetoacetate => Acetoacetyl-CoA. ATP + Acetoacetate + CoA <=> AMP + Diphosphate + Acetoacetyl-CoA (R01357, EC 6.2.1.16). Catalysed by acetoacetyl-CoA synthetase: PDIP_28610, PDIP_46000.
  L-Valine <=> 3-Methyl-2-oxobutanoic acid. L-Valine + 2-Oxoglutarate <=> 3-Methyl-2-oxobutanoic acid + L-Glutamate (R01214, EC 2.6.1.42). Catalysed by branched-chain amino acid aminotransferase: PDIP_21730, PDIP_64200, PDIP_87690.
  2-Methyl-3-oxopropanoate => Propanoyl-CoA. 2-Methyl-3-oxopropanoate + CoA + NAD+ <=> Propanoyl-CoA + CO2 + NADH + H+ (R00922, EC 1.2.1.27). Catalysed by malonate-semialdehyde dehydrogenase (acetylating) / methylmalonate-semialdehyde dehydrogenase: PDIP_18310, PDIP_44670.
  L-Isoleucine <=> (S)-3-Methyl-2-oxopentanoic acid. L-Isoleucine + 2-Oxoglutarate <=> (S)-3-Methyl-2-oxopentanoic acid + L-Glutamate (R02199, EC 2.6.1.42). Catalysed by branched-chain amino acid aminotransferase: PDIP_21730, PDIP_64200, PDIP_87690.
  L-3-Aminoisobutanoate <=> (S)-Methylmalonate semialdehyde. L-3-Aminoisobutanoate + 2-Oxoglutarate <=> (S)-Methylmalonate semialdehyde + L-Glutamate (R04188, EC 2.6.1.22). Catalysed by 4-aminobutyrate aminotransferase / (S)-3-amino-2-methylpropionate transaminase: PDIP_50470.

Other genes on the map
  PDIP_43730: Succinyl-CoA:3-ketoacid-coenzyme
  PDIP_67790: Coenzyme

Modules complete in this genome
  Leucine degradation, leucine => acetoacetate + acetyl-CoA (M00036)
